Lipid metabolism > lipid A biosynthesis > 3-deoxy-D-manno-octulosonic acid (Kdo) transferase (KdtA)
Petunia axillaris, MapMan bin assignment (PLAZA 5.0)

Identifier: 5.6.6
Parent bin: Lipid metabolism > lipid A biosynthesis

Genes assigned to this bin (1):
- Peaxi162Scf00110g01214
